Organism: Rattus norvegicus (translated from human by orthology)

Regulation collected from pathway and interaction resources:
1. Akt1 (RAC-alpha serine/threonine-protein kinase) acts on [this gene product] [HINT, PhosphoSite; PMID 33664452, 34941261]
2. Binding partners, no direction known: A0A8I5Y785 [HINT, IntAct; PMID 21282530, 33961781]; A0A8I5ZMG5 [HINT, IntAct; PMID 19636380, 21282530, 33961781]; A0A8I5ZPI7 [DOMINO, HPRD, Lit-BM-17, SPIKE; PMID 16182291]; A6ISF6 [HINT, IntAct; PMID 19636380, 31093962, 33961781, 25416956]; A6J680 [HPRD, Lit-BM-17; PMID 16248985]; Cbx7 [HINT, IntAct; PMID 19636380, 21282530, 33961781]; Phc1 [HINT, IntAct, Lit-BM-17; PMID 23523425, 33961781, 32296183, 19636380, 20601937, 22325352, 27705803]; Ring1 [HINT, HuRI, IntAct, Lit-BM-17; PMID 19636380, 33961781, 22493164, 32296183, 17936708, 20601937, 22325352, 27705803]; Rnf2 [BioGRID, HINT, HPRD, HuRI, InnateDB, IntAct, Lit-BM-17; PMID 22844243, 12183370, 17936708, 19636380, 26151332, 31093962, 33961781, 24457600, 22493164, 32296183, 20601937, 22325352, 27705803]

Target: A0A8I6AEB9
Identifier: A0A8I6AEB9